A KEGG organism pathway
Organism: Rheinheimera sp. D18 (Prokaryotes > Bacteria > other Gammaproteobacteria > Rheinheimera)
The steps and any description are KEGG's general ones. This genome's genes are matched to them by orthology.

Genes
E0Z06_08265: DNA polymerase III subunit epsilon [K02342; EC 2.7.7.7]
E0Z06_04320: DNA polymerase III subunit epsilon [K02342; EC 2.7.7.7]
E0Z06_11445: DNA polymerase III subunit alpha [K02337; EC 2.7.7.7]
E0Z06_11350: DNA polymerase III subunit gamma/tau [K02343; EC 2.7.7.7]
holB (E0Z06_08105): DNA polymerase III subunit delta' [K02341; EC 2.7.7.7]
holA (E0Z06_03355): DNA polymerase III subunit delta [K02340; EC 2.7.7.7]
E0Z06_02015: DNA polymerase III subunit chi [K02339; EC 2.7.7.7]
dnaN (E0Z06_00010): DNA polymerase III subunit beta [K02338; EC 2.7.7.7]
dnaB (E0Z06_12210): replicative DNA helicase [K02314; EC 5.6.2.3]
E0Z06_01850: DNA primase [K02316; EC 2.7.7.101]
ssb (E0Z06_15240): single-stranded DNA-binding protein [K03111]
E0Z06_04315: ribonuclease HI [K03469; EC 3.1.26.4]
E0Z06_11450: ribonuclease HII [K03470; EC 3.1.26.4]
polA (E0Z06_14570): DNA polymerase I [K02335; EC 2.7.7.7]
ligA (E0Z06_05675): NAD-dependent DNA ligase LigA [K01972; EC 6.5.1.2]

Name of this pathway: DNA replication - Rheinheimera sp. D18
KEGG pathway rhh03030
Class: Genetic Information Processing > Replication and repair
